Pyridoxal 5'-phosphate salvage in Nocardioides zeae

Class: Cofactor metabolism. Proteins placed by automatic annotation (unreviewed entries).

Sub-pathway: pyridoxal 5'-phosphate from pyridoxine 5'-phosphate
Step 1 of 1: pyridoxal 5'-phosphate synthase (EC 1.4.3.5). Genes: pdxH (G3T38_19690, A0A6P0HQR4)
  pyridoxine 5'-phosphate + O2 = pyridoxal 5'-phosphate + H2O2 [RHEA:15149]
  pyridoxamine 5'-phosphate + O2 + H2O = pyridoxal 5'-phosphate + H2O2 + NH4(+) [RHEA:15817]
